Organism: Brucella daejeonensis. Proteins placed by automatic annotation (unreviewed entries).

Sub-pathway: pyridoxine 5'-phosphate from D-erythrose 4-phosphate
Step 4 of 5: 4-hydroxythreonine-4-phosphate dehydrogenase (EC 1.1.1.262). Genes: pdxA (FHS76_001205, A0A7W9EKJ8)
  4-(phosphooxy)-L-threonine + NAD(+) = 3-amino-2-oxopropyl phosphate + CO2 + NADH [RHEA:32275]
Step 5 of 5: pyridoxine 5'-phosphate synthase (EC 2.6.99.2). Genes: pdxJ (FHS76_003703, A0A7W9B044)
  3-amino-2-oxopropyl phosphate + 1-deoxy-D-xylulose 5-phosphate = pyridoxine 5'-phosphate + phosphate + 2 H2O + H(+) [RHEA:15265]

Pathway: pyridoxine 5'-phosphate biosynthesis (cofactor biosynthesis) in Brucella daejeonensis.
